One subsystem of AGORA2 Peptoniphilus lacrimalis 315 B, a genome-scale metabolic model of Peptoniphilus lacrimalis 315 B, version 2.01: 4 reactions and 4 genes.
Reactions are grouped by the subsystem they have in other AGORA2 strains.

- NAD+ + All-trans-Retinol <-> H+ + NADH + All-trans-Retinal in the cytoplasm. Retinol Dehydrogenase (All-Trans) (EC 1.1.1.1, 1.1.1.105), encoded by WP_004825219.1. Rhea 21287; KEGG R02124; MetaNetX MNXR103439.
- All-trans-Retinol <-> 11-cis-retinol in the cytoplasm. Retinol Isomerase (11-Cis) (EC 5.2.1.7), encoded by WP_004824253.1. MetaNetX MNXR104002.
- Palmitoyl-CoA (n-C16:0CoA) + 11-cis-retinol <-> 11-Cis-Retinyl-Palmitate + CoA in the cytoplasm. Long-Chain-Alcohol O-Fatty-Acyltransferase (EC 2.3.1.75, 2.3.1.76, 2.3.1.135), encoded by HMPREF0628_RS05995 or WP_004825703.1. KEGG R08381.
- Acyl coenzyme A + All-trans-Retinol <-> Retinyl Ester + CoA + H+ in the cytoplasm. Acyl-CoA:retinol O-acyltransferase, encoded by WP_004825703.1 or HMPREF0628_RS05995.

Subsystem: Vitamin A metabolism